Pathway: Amino sugar and nucleotide sugar metabolism - Paenibacillus algicola
KEGG pathway palo00520
Organism: Paenibacillus algicola (Prokaryotes > Bacteria > Bacilli > Paenibacillus)
Genes are placed on KEGG's reference pathway by orthology. The organism may not use every step.
Class: Metabolism > Glycan biosynthesis and metabolism

## UDP-MurNAc biosynthesis, Fru-6P => UDP-MurNAc (module M00995, complete in this genome)
1) D-Fructose 6-phosphate => D-Glucosamine 6-phosphate. L-Glutamine + D-Fructose 6-phosphate <=> L-Glutamate + D-Glucosamine 6-phosphate (R00768, EC 2.6.1.16). Catalysed by glutamine---fructose-6-phosphate transaminase (isomerizing): E6C60_3685.
2) D-Glucosamine 6-phosphate <=> alpha-D-Glucosamine 1-phosphate. alpha-D-Glucosamine 1-phosphate <=> D-Glucosamine 6-phosphate (R02060, EC 5.4.2.10). Catalysed by phosphoglucosamine mutase: E6C60_3686.
3) alpha-D-Glucosamine 1-phosphate => N-Acetyl-alpha-D-glucosamine 1-phosphate. Acetyl-CoA + alpha-D-Glucosamine 1-phosphate <=> CoA + N-Acetyl-alpha-D-glucosamine 1-phosphate (R05332, EC 2.3.1.157). Catalysed by bifunctional UDP-N-acetylglucosamine pyrophosphorylase / glucosamine-1-phosphate N-acetyltransferase: E6C60_0038.
4) N-Acetyl-alpha-D-glucosamine 1-phosphate => UDP-N-acetyl-alpha-D-glucosamine. UTP + N-Acetyl-alpha-D-glucosamine 1-phosphate <=> Diphosphate + UDP-N-acetyl-alpha-D-glucosamine (R00416, EC 2.7.7.23). Catalysed by bifunctional UDP-N-acetylglucosamine pyrophosphorylase / glucosamine-1-phosphate N-acetyltransferase: E6C60_0038.
5) UDP-N-acetyl-alpha-D-glucosamine => UDP-N-acetyl-3-(1-carboxyvinyl)-D-glucosamine. Phosphoenolpyruvate + UDP-N-acetyl-alpha-D-glucosamine <=> UDP-N-acetyl-3-(1-carboxyvinyl)-D-glucosamine + Orthophosphate (R00660, EC 2.5.1.7). Catalysed by UDP-N-acetylglucosamine 1-carboxyvinyltransferase: E6C60_0127, E6C60_1526, E6C60_3897.
6) UDP-N-acetyl-3-(1-carboxyvinyl)-D-glucosamine => UDP-N-acetylmuramate. UDP-N-acetylmuramate + NAD+ <=> UDP-N-acetyl-3-(1-carboxyvinyl)-D-glucosamine + NADH + H+ (R03191, EC 1.3.1.98). Catalysed by UDP-N-acetylmuramate dehydrogenase: E6C60_1525, E6C60_2321. Alternatively: UDP-N-acetylmuramate + NADP+ <=> UDP-N-acetyl-3-(1-carboxyvinyl)-D-glucosamine + NADPH + H+ (R03192, EC 1.3.1.98). Catalysed by UDP-N-acetylmuramate dehydrogenase: E6C60_1525, E6C60_2321.

## UDP-Glc biosynthesis, Glc => UDP-Glc (module M00549, complete in this genome)
1) alpha-D-Glucose => alpha-D-Glucose 6-phosphate. ATP + alpha-D-Glucose <=> ADP + alpha-D-Glucose 6-phosphate (R01786, EC 2.7.1.2). Catalysed by glucokinase: E6C60_0172, E6C60_2998.
2) alpha-D-Glucose 6-phosphate <=> D-Glucose 1-phosphate. D-Glucose 1-phosphate <=> alpha-D-Glucose 6-phosphate (R00959, EC 5.4.2.2). Catalysed by phosphoglucomutase: E6C60_3887.
3) D-Glucose 1-phosphate <=> UDP-glucose. UTP + D-Glucose 1-phosphate <=> Diphosphate + UDP-glucose (R00289, EC 2.7.7.9). Catalysed by UTP--glucose-1-phosphate uridylyltransferase: E6C60_2337, E6C60_3374, E6C60_3802.

## UDP-Gal biosynthesis, Gal => UDP-Gal (module M00554, complete in this genome)
1) alpha-D-Galactose => alpha-D-Galactose 1-phosphate. ATP + alpha-D-Galactose <=> ADP + alpha-D-Galactose 1-phosphate (R01092, EC 2.7.1.6). Catalysed by galactokinase: E6C60_1357.
2) alpha-D-Galactose 1-phosphate <=> UDP-alpha-D-galactose. UDP-glucose + alpha-D-Galactose 1-phosphate <=> D-Glucose 1-phosphate + UDP-alpha-D-galactose (R00955, EC 2.7.7.12). Catalysed by UDPglucose--hexose-1-phosphate uridylyltransferase: E6C60_1359.

## UDP-Xyl/L-Ara biosynthesis, UDP-Glc => UDP-Xyl => UDP-L-Ala (module M00997, partly present)
1) UDP-glucose => UDP-glucuronate. UDP-glucose + H2O + 2 NAD+ <=> UDP-glucuronate + 2 NADH + 2 H+ (R00286, EC 1.1.1.22). Catalysed by UDPglucose 6-dehydrogenase: E6C60_1126, E6C60_2342, E6C60_3362.
2) UDP-glucuronate => UDP-D-xylose. UDP-glucuronate <=> UDP-D-xylose + CO2 (R01384, EC 4.1.1.35). Catalysed by UDP-glucuronate decarboxylase: E6C60_1125.
3) UDP-D-xylose <=> UDP-L-arabinose. Reaction R01473. No gene is listed for this step.

## GDP-Man biosynthesis, Fru-6P => GDP-Man (module M01000, partly present)
1) D-Fructose 6-phosphate <=> D-Mannose 6-phosphate. D-Mannose 6-phosphate <=> D-Fructose 6-phosphate (R00772, EC 5.3.1.8). Catalysed by mannose-6-phosphate isomerase: E6C60_0832, E6C60_3219; mannose-1-phosphate guanylyltransferase / mannose-6-phosphate isomerase: E6C60_0576, E6C60_2336, E6C60_3363.
2) D-Mannose 6-phosphate <=> D-Mannose 1-phosphate. Reaction R01818. No gene is listed for this step.
3) D-Mannose 1-phosphate <=> GDP-mannose. GTP + D-Mannose 1-phosphate <=> Diphosphate + GDP-mannose (R00885, EC 2.7.7.13). Catalysed by mannose-1-phosphate guanylyltransferase: E6C60_3797; mannose-1-phosphate guanylyltransferase / mannose-6-phosphate isomerase: E6C60_0576, E6C60_2336, E6C60_3363.

## Further reactions
* 1,6-Anhydro-N-acetyl-beta-muramate => N-Acetylmuramic acid 6-phosphate. ATP + 1,6-Anhydro-N-acetyl-beta-muramate + H2O <=> ADP + N-Acetylmuramic acid 6-phosphate (R12755, EC 2.7.1.170). Catalysed by anhydro-N-acetylmuramic acid kinase: E6C60_0223.
* UDP-glucose <=> UDP-alpha-D-galactose (R00291, EC 5.1.3.2). Catalysed by UDP-glucose 4-epimerase: E6C60_1358, E6C60_2144.
* D-Glucosamine 6-phosphate => D-Fructose 6-phosphate. D-Glucosamine 6-phosphate + H2O <=> D-Fructose 6-phosphate + Ammonia (R00765, EC 3.5.99.6). Catalysed by glucosamine-6-phosphate deaminase: E6C60_1197.
* UDP-N-acetyl-alpha-D-glucosamine <=> UDP-N-acetyl-D-mannosamine (R00420, EC 5.1.3.14). Catalysed by UDP-N-acetylglucosamine 2-epimerase (non-hydrolysing): E6C60_1191, E6C60_3910.
* N-Acetyl-D-glucosamine 6-phosphate => D-Glucosamine 6-phosphate. N-Acetyl-D-glucosamine 6-phosphate + H2O <=> D-Glucosamine 6-phosphate + Acetate (R02059, EC 3.5.1.25). Catalysed by N-acetylglucosamine-6-phosphate deacetylase: E6C60_1196.
* Chitobiose => N-Acetyl-D-glucosamine. Chitobiose + H2O <=> 2 N-Acetyl-D-glucosamine (R00022, EC 3.2.1.52). Catalysed by beta-N-acetylhexosaminidase: E6C60_0225, E6C60_2324.
* N-Acetylmuramic acid 6-phosphate <=> N-Acetyl-D-glucosamine 6-phosphate. (R)-Lactate + N-Acetyl-D-glucosamine 6-phosphate <=> N-Acetylmuramic acid 6-phosphate + H2O (R08555, EC 4.2.1.126). Catalysed by N-acetylmuramic acid 6-phosphate etherase: E6C60_0219.
* alpha-D-Glucose 6-phosphate <=> beta-D-Fructose 6-phosphate (R02740, EC 5.3.1.9). Catalysed by glucose-6-phosphate isomerase: E6C60_3250.
* alpha-D-Glucose 6-phosphate <=> D-Fructose 6-phosphate (R13199, EC 5.3.1.9). Catalysed by glucose-6-phosphate isomerase: E6C60_3250.
* D-Glucose 1-phosphate <=> ADP-glucose. ATP + D-Glucose 1-phosphate <=> Diphosphate + ADP-glucose (R00948, EC 2.7.7.27). Catalysed by glucose-1-phosphate adenylyltransferase: E6C60_1216, E6C60_1217, E6C60_2087.
* 1,4-beta-D-Xylan => D-Xylose. D-Xylose + 1,4-beta-D-Xylan <=> 1,4-beta-D-Xylan + H2O (R01433, EC 3.2.1.37). Catalysed by xylan 1,4-beta-xylosidase: E6C60_0355; xylan 1,4-beta-xylosidase: E6C60_3190.
* D-Fructose => D-Fructose 6-phosphate. ATP + D-Fructose <=> ADP + D-Fructose 6-phosphate (R00760, EC 2.7.1.4). Catalysed by fructokinase: E6C60_3171.
* D-Glucose => alpha-D-Glucose 6-phosphate. Protein N(pi)-phospho-L-histidine + D-Glucose <=> Protein histidine + alpha-D-Glucose 6-phosphate (R02738, EC 2.7.1.199). Catalysed by glucose PTS system EIICBA or EIICB component: E6C60_1366, E6C60_1610.

## Other genes on the map
* E6C60_1701: nucleotide sugar dehydrogenase [K13015; EC 1.1.1.136]
* E6C60_1192: polysaccharide biosynthesis protein CapD [K15894; EC 4.2.1.115]
* E6C60_3853: UDP-N-acetylglucosamine 2-epimerase [K18429; EC 3.2.1.184]
* E6C60_3854: hypothetical protein [K18430; EC 2.5.1.101]
* E6C60_3855: Posttranslational flagellin modification protein B [K18431; EC 2.7.7.82]
* E6C60_0575: GDP-mannose 4,6-dehydratase [K01711; EC 4.2.1.47]
* E6C60_3796: GDP-mannose 4,6-dehydratase [K01711; EC 4.2.1.47]
* E6C60_3795: NAD-dependent epimerase/dehydratase [K15856; EC 1.1.1.281]
* E6C60_0677: AtaP4 protein [K13010; EC 2.6.1.102]
* E6C60_3794: DegT/DnrJ/EryC1/StrS aminotransferase [K13010; EC 2.6.1.102]
* E6C60_1121: CDP-paratose 2-epimerase [K12454; EC 5.1.3.10]

## Modules complete in this genome
* UDP-Glc biosynthesis, Glc => UDP-Glc (M00549)
* UDP-Gal biosynthesis, Gal => UDP-Gal (M00554)
* UDP-GlcNAc biosynthesis, prokaryotes, Fru-6P => UDP-GlcNAc (M00909)
* UDP-MurNAc biosynthesis, Fru-6P => UDP-MurNAc (M00995)
